A KEGG organism pathway
Organism: Sphingomonas nostoxanthinifaciens (Prokaryotes > Bacteria > Alphaproteobacteria > Sphingomonas)
Genes are placed on KEGG's reference pathway by orthology. The organism may not use every step.
Only part of this genome's gene assignments is listed here.

## Reactions
  3-Hydroxy-L-kynurenine => 3-Hydroxyanthranilate. 3-Hydroxy-L-kynurenine + H2O <=> 3-Hydroxyanthranilate + L-Alanine (R02668, EC 3.7.1.3). Catalysed by kynureninase: kynU (K8P63_09125).
  3-Hydroxyanthranilate => Cinnavalininate. 2 3-Hydroxyanthranilate + 4 Oxygen <=> Cinnavalininate + 2 Superoxide + 2 Hydrogen peroxide + 2 H+ (R02670, EC 1.11.1.6). Catalysed by catalase: K8P63_15855.
  3-Indoleacetonitrile => Indole-3-acetate. 3-Indoleacetonitrile + 2 H2O <=> Indole-3-acetate + Ammonia (R03093, EC 3.5.5.1). Catalysed by nitrilase: K8P63_10660.
  L-Formylkynurenine => Formylanthranilate. L-Formylkynurenine + H2O <=> Formylanthranilate + L-Alanine (R03936, EC 3.7.1.3). Catalysed by kynureninase: kynU.
  L-Kynurenine => Anthranilate. L-Kynurenine + H2O <=> Anthranilate + L-Alanine (R00987, EC 3.7.1.3). Catalysed by kynureninase: kynU.
  3-Hydroxykynurenamine => 4,8-Dihydroxyquinoline. 3-Hydroxykynurenamine + Oxygen <=> 4,8-Dihydroxyquinoline + Ammonia + Hydrogen peroxide (R04907, EC 1.4.3.4). Catalysed by monoamine oxidase: K8P63_10230.
  2-Oxoadipate => Glutaryl-CoA. 2-Oxoadipate + CoA + NAD+ <=> Glutaryl-CoA + CO2 + NADH + H+ (R01933, EC 1.2.1.-). Catalysed by dihydrolipoyl dehydrogenase: K8P63_06160, lpdA (K8P63_07675), lpdA (K8P63_19455); 2-oxoglutarate dehydrogenase E2 component (dihydrolipoamide succinyltransferase): odhB (K8P63_07665).
  Crotonoyl-CoA => (S)-3-Hydroxybutanoyl-CoA. (S)-3-Hydroxybutanoyl-CoA <=> Crotonoyl-CoA + H2O (R03026, EC 4.2.1.17). Catalysed by enoyl-CoA hydratase: K8P63_13275.
  Acetoacetyl-CoA => Acetyl-CoA. 2 Acetyl-CoA <=> CoA + Acetoacetyl-CoA (R00238, EC 2.3.1.9). Catalysed by acetyl-CoA C-acetyltransferase: K8P63_13605, K8P63_15680.
  5-Hydroxykynurenamine => 4,6-Dihydroxyquinoline. 5-Hydroxykynurenamine + H2O + Oxygen <=> 4,6-Dihydroxyquinoline + Ammonia + Hydrogen peroxide + H2O (R04908, EC 1.4.3.4). Catalysed by monoamine oxidase: K8P63_10230.
  Serotonin => 5-Hydroxyindoleacetaldehyde. Serotonin + H2O + Oxygen <=> 5-Hydroxyindoleacetaldehyde + Ammonia + Hydrogen peroxide (R02908, EC 1.4.3.4). Catalysed by monoamine oxidase: K8P63_10230.
  Tryptamine => Indole-3-acetaldehyde. Tryptamine + H2O + Oxygen <=> Indole-3-acetaldehyde + Ammonia + Hydrogen peroxide (R02173, EC 1.4.3.4). Catalysed by monoamine oxidase: K8P63_10230.

This pathway is Tryptophan metabolism - Sphingomonas nostoxanthinifaciens.
KEGG pathway snos00380
Class: Metabolism > Amino acid metabolism
